Organism: Rattus norvegicus (translated from human by orthology)
Evidence: text mining, prediction, high-throughput screens or automatic expansion of pathway diagrams; not curated as such by hand

Text-mined or predicted regulation:
- E2f4 regulates transcription of [this gene product] [ARACNe-GTEx, HTRIdb, PAZAR, DoRothEA confidence D; PMID 17531812]
- Transcription factors without a cited paper, each regulates transcription of [this gene product]: A0A8I5ZMQ8, A6KC47, Ets1, Fos, Gata3, Hnf4a, Spi1, Zfp263 [PAZAR, DoRothEA confidence D]; Sp2 [ReMap, DoRothEA confidence D]

Target: Dnajb11
Identifier: Q6TUG0
Protein name: DnaJ homolog subfamily B member 11